Clusters of the STRING functional association network
Organism: Diploscapter pachys

Catenin complex, and Cadherin conserved site: WR25_01349 (Uncharacterized protein); WR25_01712 (Uncharacterized protein); WR25_11344 (Uncharacterized protein); WR25_10385 (Uncharacterized protein); WR25_22270 (Uncharacterized protein); WR25_07065 (Uncharacterized protein); WR25_21179 (Uncharacterized protein); WR25_21178 (Uncharacterized protein); WR25_20164 (Uncharacterized protein); WR25_13141 (Uncharacterized protein); WR25_06619 (Uncharacterized protein)
Delta-catenin binding, and Plakophilin/Delta catenin: WR25_22270 (Uncharacterized protein); WR25_21179 (Uncharacterized protein); WR25_21178 (Uncharacterized protein); WR25_13141 (Uncharacterized protein); WR25_06619 (Uncharacterized protein)
Lipoma HMGIC fusion partner-like protein, and Homophilic cell adhesion via plasma membrane adhesion molecules: WR25_27230 (Uncharacterized protein); WR25_01067 (Uncharacterized protein); WR25_09741 (Uncharacterized protein); WR25_12231 (Uncharacterized protein); WR25_24544 (Uncharacterized protein); WR25_22655 (Uncharacterized protein)
Basement membrane disassembly, and Regulation of PTEN gene transcription: WR25_16722 (Uncharacterized protein); WR25_07990 (Uncharacterized protein); WR25_06020 (Uncharacterized protein); WR25_16681 (Uncharacterized protein); WR25_16682 (Uncharacterized protein); WR25_16684 (Uncharacterized protein)
Mixed, incl. Protein spinster-like, and Glucose transporter GLUT: WR25_10032 (Uncharacterized protein); WR25_20837 (Uncharacterized protein); WR25_01666 (MFS domain-containing protein); WR25_22536 (Uncharacterized protein); WR25_24727 (MFS domain-containing protein); WR25_10256 (MFS domain-containing protein)
Mixed, incl. tRNA 5-end processing, and Sensory perception of taste: WR25_04106 (Alba domain-containing protein); WR25_09638 (Uncharacterized protein); WR25_26141 (Peptidase_S9 domain-containing protein); WR25_04082 (Uncharacterized protein); WR25_10753 (Alba domain-containing protein); WR25_17498 (Uncharacterized protein); WR25_23709 (Uncharacterized protein); WR25_07019 (Uncharacterized protein); WR25_19320 (TFIIS N-terminal domain-containing protein); WR25_11017 (Uncharacterized protein); WR25_16661 (Peptidase_M28 domain-containing protein); WR25_23470 (Uncharacterized protein); WR25_00035 (J domain-containing protein); WR25_20377 (Uncharacterized protein); WR25_23513 (POPLD domain-containing protein); WR25_23512 (Uncharacterized protein); WR25_16371 (Uncharacterized protein); WR25_16370 (J domain-containing protein); WR25_18155 (HIT-type domain-containing protein); WR25_06628 (HIT-type domain-containing protein); WR25_22376 (Uncharacterized protein); WR25_09332 (Uncharacterized protein); WR25_22636 (Uncharacterized protein); WR25_05849 (Uncharacterized protein); WR25_12575 (Uncharacterized protein); WR25_24510 (Uncharacterized protein); WR25_16866 (Uncharacterized protein); WR25_04470 (TFIIS N-terminal domain-containing protein); WR25_08513 (Uncharacterized protein); WR25_24420 (Peptidase_M28 domain-containing protein); WR25_12978 (Uncharacterized protein); WR25_13155 (Uncharacterized protein); WR25_00701 (Uncharacterized protein); WR25_26406 (SCP domain-containing protein)
Mixed, incl. tRNA 5-end processing, and Sensory perception of taste: WR25_04106 (Alba domain-containing protein); WR25_09638 (Uncharacterized protein); WR25_04082 (Uncharacterized protein); WR25_10753 (Alba domain-containing protein); WR25_17498 (Uncharacterized protein); WR25_23709 (Uncharacterized protein); WR25_07019 (Uncharacterized protein); WR25_19320 (TFIIS N-terminal domain-containing protein); WR25_11017 (Uncharacterized protein); WR25_23470 (Uncharacterized protein); WR25_20377 (Uncharacterized protein); WR25_23513 (POPLD domain-containing protein); WR25_23512 (Uncharacterized protein); WR25_16371 (Uncharacterized protein); WR25_22376 (Uncharacterized protein); WR25_22636 (Uncharacterized protein); WR25_05849 (Uncharacterized protein); WR25_12575 (Uncharacterized protein); WR25_24510 (Uncharacterized protein); WR25_04470 (TFIIS N-terminal domain-containing protein); WR25_08513 (Uncharacterized protein); WR25_12978 (Uncharacterized protein); WR25_13155 (Uncharacterized protein); WR25_00701 (Uncharacterized protein); WR25_26406 (SCP domain-containing protein)
Mixed, incl. tRNA 5-end processing, and KRI1-like family: WR25_04106 (Alba domain-containing protein); WR25_09638 (Uncharacterized protein); WR25_04082 (Uncharacterized protein); WR25_10753 (Alba domain-containing protein); WR25_17498 (Uncharacterized protein); WR25_19320 (TFIIS N-terminal domain-containing protein); WR25_23470 (Uncharacterized protein); WR25_20377 (Uncharacterized protein); WR25_23513 (POPLD domain-containing protein); WR25_23512 (Uncharacterized protein); WR25_16371 (Uncharacterized protein); WR25_22376 (Uncharacterized protein); WR25_22636 (Uncharacterized protein); WR25_12575 (Uncharacterized protein); WR25_24510 (Uncharacterized protein); WR25_04470 (TFIIS N-terminal domain-containing protein); WR25_00701 (Uncharacterized protein); WR25_26406 (SCP domain-containing protein)
tRNA 5-end processing, and KRI1-like family: WR25_04106 (Alba domain-containing protein); WR25_09638 (Uncharacterized protein); WR25_04082 (Uncharacterized protein); WR25_10753 (Alba domain-containing protein); WR25_19320 (TFIIS N-terminal domain-containing protein); WR25_20377 (Uncharacterized protein); WR25_23513 (POPLD domain-containing protein); WR25_23512 (Uncharacterized protein); WR25_16371 (Uncharacterized protein); WR25_12575 (Uncharacterized protein); WR25_24510 (Uncharacterized protein); WR25_04470 (TFIIS N-terminal domain-containing protein); WR25_00701 (Uncharacterized protein)
Nucleolar ribonuclease P complex, and KRI1-like family: WR25_04082 (Uncharacterized protein); WR25_19320 (TFIIS N-terminal domain-containing protein); WR25_23513 (POPLD domain-containing protein); WR25_23512 (Uncharacterized protein); WR25_12575 (Uncharacterized protein); WR25_04470 (TFIIS N-terminal domain-containing protein); WR25_00701 (Uncharacterized protein)
7TM chemoreceptor, and Sensory perception of taste: WR25_23709 (Uncharacterized protein); WR25_07019 (Uncharacterized protein); WR25_05849 (Uncharacterized protein); WR25_08513 (Uncharacterized protein); WR25_12978 (Uncharacterized protein); WR25_13155 (Uncharacterized protein)
Mixed, incl. Peptidyl-glutamine modification, and Protein localization to nucleolus: WR25_26141 (Peptidase_S9 domain-containing protein); WR25_16661 (Peptidase_M28 domain-containing protein); WR25_00035 (J domain-containing protein); WR25_16370 (J domain-containing protein); WR25_18155 (HIT-type domain-containing protein); WR25_06628 (HIT-type domain-containing protein); WR25_24420 (Peptidase_M28 domain-containing protein)
G protein-coupled glutamate receptor signaling pathway, and Caspase activation via extrinsic apoptotic signalling pathway: WR25_06767 (G_PROTEIN_RECEP_F3_4 domain-containing protein); WR25_26128 (Uncharacterized protein); WR25_13593 (Uncharacterized protein); WR25_16324 (Uncharacterized protein); WR25_00794 (Protein kinase domain-containing protein); WR25_07497 (Protein kinase domain-containing protein); WR25_13296 (G_PROTEIN_RECEP_F3_4 domain-containing protein); WR25_16429 (WH1 domain-containing protein); WR25_11298 (Uncharacterized protein); WR25_04642 (Uncharacterized protein); WR25_19139 (Uncharacterized protein); WR25_23451 (Uncharacterized protein); WR25_00130 (Uncharacterized protein); WR25_17890 (G_PROTEIN_RECEP_F3_4 domain-containing protein); WR25_00566 (Uncharacterized protein); WR25_19872 (G_PROTEIN_RECEP_F3_4 domain-containing protein); WR25_11084 (ANF_receptor domain-containing protein); WR25_04722 (Tyrosine-protein kinase); WR25_10450 (G_PROTEIN_RECEP_F3_4 domain-containing protein); WR25_04307 (Protein kinase domain-containing protein); WR25_13098 (G_PROTEIN_RECEP_F3_4 domain-containing protein); WR25_03680 (Uncharacterized protein)
Mixed, incl. Marvel domain, and Myelin proteolipid protein PLP: WR25_12258 (Uncharacterized protein); WR25_03432 (MARVEL domain-containing protein); WR25_01336 (Uncharacterized protein); WR25_11890 (Uncharacterized protein); WR25_24116 (MARVEL domain-containing protein); WR25_19166 (TLC domain-containing protein); WR25_10388 (Uncharacterized protein); WR25_14841 (Uncharacterized protein); WR25_05676 (Uncharacterized protein); WR25_13217 (Uncharacterized protein); WR25_17481 (MARVEL domain-containing protein); WR25_15944 (TLC domain-containing protein); WR25_17126 (Uncharacterized protein); WR25_15404 (Uncharacterized protein); WR25_06397 (Uncharacterized protein); WR25_10451 (MARVEL domain-containing protein)
Mixed, incl. Myelin proteolipid protein PLP, and Protein of unknown function DUF5346: WR25_12258 (Uncharacterized protein); WR25_01336 (Uncharacterized protein); WR25_10388 (Uncharacterized protein); WR25_14841 (Uncharacterized protein); WR25_05676 (Uncharacterized protein); WR25_13217 (Uncharacterized protein); WR25_17126 (Uncharacterized protein); WR25_06397 (Uncharacterized protein)
G protein-coupled glutamate receptor signaling pathway, and Caspase activation via extrinsic apoptotic signalling pathway: WR25_06767 (G_PROTEIN_RECEP_F3_4 domain-containing protein); WR25_13593 (Uncharacterized protein); WR25_00794 (Protein kinase domain-containing protein); WR25_16429 (WH1 domain-containing protein); WR25_11298 (Uncharacterized protein); WR25_04642 (Uncharacterized protein); WR25_23451 (Uncharacterized protein); WR25_00130 (Uncharacterized protein); WR25_17890 (G_PROTEIN_RECEP_F3_4 domain-containing protein); WR25_00566 (Uncharacterized protein); WR25_11084 (ANF_receptor domain-containing protein); WR25_10450 (G_PROTEIN_RECEP_F3_4 domain-containing protein); WR25_03680 (Uncharacterized protein)
Marvel domain: WR25_03432 (MARVEL domain-containing protein); WR25_11890 (Uncharacterized protein); WR25_17481 (MARVEL domain-containing protein); WR25_15404 (Uncharacterized protein); WR25_10451 (MARVEL domain-containing protein)
G protein-coupled glutamate receptor signaling pathway, and G protein-coupled receptor complex: WR25_06767 (G_PROTEIN_RECEP_F3_4 domain-containing protein); WR25_00794 (Protein kinase domain-containing protein); WR25_16429 (WH1 domain-containing protein); WR25_23451 (Uncharacterized protein); WR25_11084 (ANF_receptor domain-containing protein); WR25_10450 (G_PROTEIN_RECEP_F3_4 domain-containing protein)
Tricarboxylic acid cycle, and Malic oxidoreductase: WR25_09930 (Succinate dehydrogenase [ubiquinone] flavoprotein subunit, mitochondri); WR25_01513 (Uncharacterized protein); WR25_00274 (Isocitrate dehydrogenase [NAD] subunit, mitochondrial); WR25_04409 (Malate dehydrogenase); WR25_10825 (Succinate--CoA ligase [ADP-forming] subunit beta, mitochondrial); WR25_13549 (L-lactate dehydrogenase); WR25_17994 (Uncharacterized protein); WR25_14439 (Malate dehydrogenase); WR25_22780 (Lipoyl-binding domain-containing protein); WR25_23419 (Isocitrate dehydrogenase [NADP]); WR25_03856 (Malic enzyme); WR25_01435 (Iso_dh domain-containing protein); WR25_04955 (Uncharacterized protein); WR25_26254 (Uncharacterized protein); WR25_19714 (Pyruvate kinase); WR25_12757 (Pyruvate kinase); WR25_19445 (Uncharacterized protein); WR25_04207 (Isocitrate dehydrogenase [NAD] subunit, mitochondrial); WR25_08701 (Lyase_1 domain-containing protein); WR25_15158 (Malic_M domain-containing protein); WR25_20968 (Isocitrate dehydrogenase [NADP]); WR25_10702 (2Fe-2S ferredoxin-type domain-containing protein); WR25_05080 (N-acetyltransferase domain-containing protein); WR25_06452 (Iso_dh domain-containing protein); WR25_06451 (Iso_dh domain-containing protein); WR25_05355 (Uncharacterized protein); WR25_20528 (Uncharacterized protein); WR25_21109 (Malic enzyme); WR25_15333 (L-lactate dehydrogenase); WR25_02785 (Uncharacterized protein); WR25_14830 (AAA domain-containing protein); WR25_11659 (Citrate synthase); WR25_06794 (Uncharacterized protein); WR25_23981 (Succinate dehydrogenase [ubiquinone] iron-sulfur subunit, mitochondria); WR25_25894 (Malate dehydrogenase); WR25_22871 (Transket_pyr domain-containing protein); WR25_06849 (Uncharacterized protein); WR25_21971 (Uncharacterized protein); WR25_21670 (Pyruvate kinase); WR25_26625 (Succinate-CoA ligase subunit beta); WR25_19431 (Uncharacterized protein); WR25_14663 (Citrate synthase); WR25_05428 (Uncharacterized protein); WR25_00292 (Succinate dehydrogenase [ubiquinone] flavoprotein subunit, mitochondri); WR25_20267 (Uncharacterized protein); WR25_20304 (FAD_binding_2 domain-containing protein); WR25_12064 (Aldedh domain-containing protein); WR25_16687 (Uncharacterized protein); WR25_16686 (Succinate dehydrogenase [ubiquinone] iron-sulfur subunit, mitochondria); WR25_15795 (Uncharacterized protein); WR25_09009 (Isocitrate dehydrogenase [NADP]); WR25_14401 (FumaraseC_C domain-containing protein); WR25_17081 (CoA_binding domain-containing protein); WR25_08733 (FAD-binding PCMH-type domain-containing protein); WR25_08647 (FAD_binding_2 domain-containing protein); WR25_11339 (ATP-grasp_2 domain-containing protein); WR25_24163 (Fumerase domain-containing protein)
Tricarboxylic acid cycle: WR25_09930 (Succinate dehydrogenase [ubiquinone] flavoprotein subunit, mitochondri); WR25_01513 (Uncharacterized protein); WR25_00274 (Isocitrate dehydrogenase [NAD] subunit, mitochondrial); WR25_10825 (Succinate--CoA ligase [ADP-forming] subunit beta, mitochondrial); WR25_17994 (Uncharacterized protein); WR25_22780 (Lipoyl-binding domain-containing protein); WR25_23419 (Isocitrate dehydrogenase [NADP]); WR25_01435 (Iso_dh domain-containing protein); WR25_04955 (Uncharacterized protein); WR25_26254 (Uncharacterized protein); WR25_19445 (Uncharacterized protein); WR25_04207 (Isocitrate dehydrogenase [NAD] subunit, mitochondrial); WR25_08701 (Lyase_1 domain-containing protein); WR25_20968 (Isocitrate dehydrogenase [NADP]); WR25_10702 (2Fe-2S ferredoxin-type domain-containing protein); WR25_05080 (N-acetyltransferase domain-containing protein); WR25_06452 (Iso_dh domain-containing protein); WR25_06451 (Iso_dh domain-containing protein); WR25_20528 (Uncharacterized protein); WR25_21109 (Malic enzyme); WR25_14830 (AAA domain-containing protein); WR25_11659 (Citrate synthase); WR25_06794 (Uncharacterized protein); WR25_23981 (Succinate dehydrogenase [ubiquinone] iron-sulfur subunit, mitochondria); WR25_25894 (Malate dehydrogenase); WR25_22871 (Transket_pyr domain-containing protein); WR25_26625 (Succinate-CoA ligase subunit beta); WR25_14663 (Citrate synthase); WR25_05428 (Uncharacterized protein); WR25_00292 (Succinate dehydrogenase [ubiquinone] flavoprotein subunit, mitochondri); WR25_20267 (Uncharacterized protein); WR25_12064 (Aldedh domain-containing protein); WR25_16687 (Uncharacterized protein); WR25_16686 (Succinate dehydrogenase [ubiquinone] iron-sulfur subunit, mitochondria); WR25_15795 (Uncharacterized protein); WR25_09009 (Isocitrate dehydrogenase [NADP]); WR25_14401 (FumaraseC_C domain-containing protein); WR25_17081 (CoA_binding domain-containing protein); WR25_08647 (FAD_binding_2 domain-containing protein); WR25_11339 (ATP-grasp_2 domain-containing protein); WR25_24163 (Fumerase domain-containing protein)
Tricarboxylic acid cycle: WR25_09930 (Succinate dehydrogenase [ubiquinone] flavoprotein subunit, mitochondri); WR25_01513 (Uncharacterized protein); WR25_10825 (Succinate--CoA ligase [ADP-forming] subunit beta, mitochondrial); WR25_17994 (Uncharacterized protein); WR25_22780 (Lipoyl-binding domain-containing protein); WR25_23419 (Isocitrate dehydrogenase [NADP]); WR25_01435 (Iso_dh domain-containing protein); WR25_26254 (Uncharacterized protein); WR25_19445 (Uncharacterized protein); WR25_04207 (Isocitrate dehydrogenase [NAD] subunit, mitochondrial); WR25_08701 (Lyase_1 domain-containing protein); WR25_10702 (2Fe-2S ferredoxin-type domain-containing protein); WR25_05080 (N-acetyltransferase domain-containing protein); WR25_06452 (Iso_dh domain-containing protein); WR25_06451 (Iso_dh domain-containing protein); WR25_20528 (Uncharacterized protein); WR25_21109 (Malic enzyme); WR25_14830 (AAA domain-containing protein); WR25_11659 (Citrate synthase); WR25_06794 (Uncharacterized protein); WR25_23981 (Succinate dehydrogenase [ubiquinone] iron-sulfur subunit, mitochondria); WR25_25894 (Malate dehydrogenase); WR25_22871 (Transket_pyr domain-containing protein); WR25_26625 (Succinate-CoA ligase subunit beta); WR25_14663 (Citrate synthase); WR25_05428 (Uncharacterized protein); WR25_00292 (Succinate dehydrogenase [ubiquinone] flavoprotein subunit, mitochondri); WR25_20267 (Uncharacterized protein); WR25_16687 (Uncharacterized protein); WR25_16686 (Succinate dehydrogenase [ubiquinone] iron-sulfur subunit, mitochondria); WR25_09009 (Isocitrate dehydrogenase [NADP]); WR25_14401 (FumaraseC_C domain-containing protein); WR25_17081 (CoA_binding domain-containing protein); WR25_08647 (FAD_binding_2 domain-containing protein); WR25_11339 (ATP-grasp_2 domain-containing protein); WR25_24163 (Fumerase domain-containing protein)
Tricarboxylic acid cycle: WR25_09930 (Succinate dehydrogenase [ubiquinone] flavoprotein subunit, mitochondri); WR25_10825 (Succinate--CoA ligase [ADP-forming] subunit beta, mitochondrial); WR25_22780 (Lipoyl-binding domain-containing protein); WR25_26254 (Uncharacterized protein); WR25_19445 (Uncharacterized protein); WR25_08701 (Lyase_1 domain-containing protein); WR25_10702 (2Fe-2S ferredoxin-type domain-containing protein); WR25_05080 (N-acetyltransferase domain-containing protein); WR25_20528 (Uncharacterized protein); WR25_21109 (Malic enzyme); WR25_11659 (Citrate synthase); WR25_06794 (Uncharacterized protein); WR25_23981 (Succinate dehydrogenase [ubiquinone] iron-sulfur subunit, mitochondria); WR25_25894 (Malate dehydrogenase); WR25_22871 (Transket_pyr domain-containing protein); WR25_26625 (Succinate-CoA ligase subunit beta); WR25_05428 (Uncharacterized protein); WR25_00292 (Succinate dehydrogenase [ubiquinone] flavoprotein subunit, mitochondri); WR25_20267 (Uncharacterized protein); WR25_16687 (Uncharacterized protein); WR25_16686 (Succinate dehydrogenase [ubiquinone] iron-sulfur subunit, mitochondria); WR25_09009 (Isocitrate dehydrogenase [NADP]); WR25_14401 (FumaraseC_C domain-containing protein); WR25_17081 (CoA_binding domain-containing protein); WR25_08647 (FAD_binding_2 domain-containing protein); WR25_11339 (ATP-grasp_2 domain-containing protein); WR25_24163 (Fumerase domain-containing protein)
Tricarboxylic acid cycle: WR25_09930 (Succinate dehydrogenase [ubiquinone] flavoprotein subunit, mitochondri); WR25_10825 (Succinate--CoA ligase [ADP-forming] subunit beta, mitochondrial); WR25_26254 (Uncharacterized protein); WR25_19445 (Uncharacterized protein); WR25_08701 (Lyase_1 domain-containing protein); WR25_10702 (2Fe-2S ferredoxin-type domain-containing protein); WR25_20528 (Uncharacterized protein); WR25_21109 (Malic enzyme); WR25_11659 (Citrate synthase); WR25_25894 (Malate dehydrogenase); WR25_26625 (Succinate-CoA ligase subunit beta); WR25_05428 (Uncharacterized protein); WR25_16686 (Succinate dehydrogenase [ubiquinone] iron-sulfur subunit, mitochondria); WR25_09009 (Isocitrate dehydrogenase [NADP]); WR25_14401 (FumaraseC_C domain-containing protein); WR25_17081 (CoA_binding domain-containing protein); WR25_08647 (FAD_binding_2 domain-containing protein); WR25_24163 (Fumerase domain-containing protein)
Fumarate reductase complex, and succinate-CoA ligase complex: WR25_09930 (Succinate dehydrogenase [ubiquinone] flavoprotein subunit, mitochondri); WR25_10825 (Succinate--CoA ligase [ADP-forming] subunit beta, mitochondrial); WR25_10702 (2Fe-2S ferredoxin-type domain-containing protein); WR25_26625 (Succinate-CoA ligase subunit beta); WR25_05428 (Uncharacterized protein); WR25_16686 (Succinate dehydrogenase [ubiquinone] iron-sulfur subunit, mitochondria); WR25_14401 (FumaraseC_C domain-containing protein); WR25_17081 (CoA_binding domain-containing protein); WR25_08647 (FAD_binding_2 domain-containing protein); WR25_24163 (Fumerase domain-containing protein)
Fumarate reductase complex, and CoA binding domain: WR25_09930 (Succinate dehydrogenase [ubiquinone] flavoprotein subunit, mitochondri); WR25_10825 (Succinate--CoA ligase [ADP-forming] subunit beta, mitochondrial); WR25_10702 (2Fe-2S ferredoxin-type domain-containing protein); WR25_05428 (Uncharacterized protein); WR25_17081 (CoA_binding domain-containing protein)
succinate-CoA ligase (GDP-forming) activity, and Dihydrolipoamide succinyltransferase: WR25_22780 (Lipoyl-binding domain-containing protein); WR25_05080 (N-acetyltransferase domain-containing protein); WR25_22871 (Transket_pyr domain-containing protein); WR25_16687 (Uncharacterized protein); WR25_11339 (ATP-grasp_2 domain-containing protein)
Isocitrate metabolic process: WR25_17994 (Uncharacterized protein); WR25_23419 (Isocitrate dehydrogenase [NADP]); WR25_01435 (Iso_dh domain-containing protein); WR25_04207 (Isocitrate dehydrogenase [NAD] subunit, mitochondrial); WR25_06451 (Iso_dh domain-containing protein)
Mixed, incl. L-lactate/malate dehydrogenase, and Pyruvate kinase, C-terminal: WR25_04409 (Malate dehydrogenase); WR25_13549 (L-lactate dehydrogenase); WR25_14439 (Malate dehydrogenase); WR25_03856 (Malic enzyme); WR25_19714 (Pyruvate kinase); WR25_12757 (Pyruvate kinase); WR25_15158 (Malic_M domain-containing protein); WR25_05355 (Uncharacterized protein); WR25_15333 (L-lactate dehydrogenase); WR25_02785 (Uncharacterized protein); WR25_21971 (Uncharacterized protein); WR25_21670 (Pyruvate kinase); WR25_08733 (FAD-binding PCMH-type domain-containing protein)
Pyruvate kinase, C-terminal, and Response to hexose: WR25_13549 (L-lactate dehydrogenase); WR25_12757 (Pyruvate kinase); WR25_05355 (Uncharacterized protein); WR25_21971 (Uncharacterized protein); WR25_21670 (Pyruvate kinase)
Mixed, incl. L-lactate dehydrogenase, and Malic oxidoreductase: WR25_19714 (Pyruvate kinase); WR25_15158 (Malic_M domain-containing protein); WR25_15333 (L-lactate dehydrogenase); WR25_02785 (Uncharacterized protein); WR25_08733 (FAD-binding PCMH-type domain-containing protein)
Glyoxylate metabolism and glycine degradation, and Ribose-phosphate pyrophosphokinase: WR25_03601 (Succinate--CoA ligase [ADP/GDP-forming] subunit alpha, mitochondrial); WR25_18424 (Pribosyltran_N domain-containing protein); WR25_18421 (Protein-serine/threonine kinase); WR25_14060 (Transket_pyr domain-containing protein); WR25_04563 (Uncharacterized protein); WR25_13339 (Transket_pyr domain-containing protein); WR25_26345 (Lipoyl-binding domain-containing protein); WR25_11019 (Gamma-tubulin complex component); WR25_06446 (Uncharacterized protein); WR25_09834 (Transket_pyr domain-containing protein); WR25_00073 (Pyruvate dehydrogenase E1 component subunit alpha); WR25_15283 (Uncharacterized protein); WR25_15282 (Uncharacterized protein); WR25_09806 (TF_AP-2 domain-containing protein); WR25_09796 (Glycine cleavage system H protein); WR25_18887 (Transket_pyr domain-containing protein); WR25_26639 (Uncharacterized protein); WR25_00950 (2-oxoacid_dh domain-containing protein); WR25_16060 (Pribosyltran_N domain-containing protein); WR25_04966 (Uncharacterized protein); WR25_07410 (2-oxoisovalerate dehydrogenase subunit alpha); WR25_17901 (Pribosyltran_N domain-containing protein); WR25_01870 (2-oxoisovalerate dehydrogenase subunit alpha); WR25_17631 (Acetyltransferase component of pyruvate dehydrogenase complex); WR25_00312 (Pyruvate dehydrogenase E1 component subunit alpha); WR25_15593 (Uncharacterized protein); WR25_20162 (Succinate--CoA ligase [GDP-forming] subunit beta, mitochondrial); WR25_07880 (Acetyltransferase component of pyruvate dehydrogenase complex); WR25_23090 (Transket_pyr domain-containing protein); WR25_03371 (Pyruvate dehydrogenase E1 component subunit beta); WR25_01394 (Pribosyltran_N domain-containing protein); WR25_01391 (Protein-serine/threonine kinase); WR25_09483 (Uncharacterized protein); WR25_16710 (Pyruvate dehydrogenase E1 component subunit beta); WR25_09014 (Uncharacterized protein); WR25_20731 (Uncharacterized protein); WR25_13080 (Transketolase_C domain-containing protein); WR25_06625 (2-oxoacid_dh domain-containing protein)
